Biotin biosynthesis in Mucilaginibacter gossypiicola

Class: Cofactor biosynthesis. Proteins placed by automatic annotation (unreviewed entries).

Sub-pathway: 7,8-diaminononanoate from 8-amino-7-oxononanoate (SAM route)
Step 1 of 1: adenosylmethionine--8-amino-7-oxononanoate transaminase (EC 2.6.1.62). Genes: bioA (SAMN05192574_103430, A0A1H8H9I0)
  (8S)-8-amino-7-oxononanoate + S-adenosyl-L-methionine = S-adenosyl-4-methylsulfanyl-2-oxobutanoate + (7R,8S)-7,8-diammoniononanoate [RHEA:16861]

Sub-pathway: biotin from 7,8-diaminononanoate
Step 1 of 2: dethiobiotin synthase (EC 6.3.3.3). Genes: bioD (SAMN05192574_103172, A0A1H8GK64)
  (7R,8S)-7,8-diammoniononanoate + CO2 + ATP = (4R,5S)-dethiobiotin + ADP + phosphate + 3 H(+) [RHEA:15805]
  (7R,8S)-8-amino-7-(carboxyamino)nonanoate + ATP = (4R,5S)-dethiobiotin + ADP + phosphate + H(+) [RHEA:63684]
Step 2 of 2: biotin synthase (EC 2.8.1.6). Genes: bioB (SAMN05192574_101493, A0A1H8AF08)
  (4R,5S)-dethiobiotin + (sulfur carrier)-SH + 2 reduced [2Fe-2S]-[ferredoxin] + 2 S-adenosyl-L-methionine = (sulfur carrier)-H + biotin + 2 5'-deoxyadenosine + 2 L-methionine + 2 oxidized [2Fe-2S]-[ferredoxin] [RHEA:22060]
